Organism: Dermatophilus congolensis. Proteins placed by automatic annotation (unreviewed entries).

Member: phosphoenolpyruvate carboxykinase (GTP) (EC 4.1.1.32). Genes: pckG (SAMEA4475696_00476, A0A239V991)
  oxaloacetate + GTP = phosphoenolpyruvate + GDP + CO2 [RHEA:10388]
Member: pyruvate, water dikinase (EC 2.7.9.2). Genes: ppsA (SAMEA4475696_00328, A0A239V952)
  pyruvate + ATP + H2O = phosphoenolpyruvate + AMP + phosphate + 2 H(+) [RHEA:11364]
Member: glucose-6-phosphate isomerase (EC 5.3.1.9). Genes: pgi (SAMEA4475696_01255, A0A239VHY0)
  alpha-D-glucose 6-phosphate = beta-D-fructose 6-phosphate [RHEA:11816]
Member: triose-phosphate isomerase (EC 5.3.1.1). Genes: tpiA (SAMEA4475696_01790, A0A239VNV3)
  D-glyceraldehyde 3-phosphate = dihydroxyacetone phosphate [RHEA:18585]
Member: pyruvate carboxylase (EC 6.4.1.1). Genes: cfiB_2 (SAMEA4475696_01034, A0A239VEF8)
  hydrogencarbonate + pyruvate + ATP = oxaloacetate + ADP + phosphate + H(+) [RHEA:20844]

Pathway: gluconeogenesis (carbohydrate biosynthesis) in Dermatophilus congolensis.
